L-glutamine biosynthesis III in Hypericibacter adhaerens
Subsystem of Hypericibacter-adhaerens (paromita98/RECONSTRUCTION-OF-GENOME-SCALE-METABOLIC-MODEL), a genome-scale metabolic model of Hypericibacter adhaerens. It holds 19 reactions and 3 genes.

1. ATP:pyruvate,phosphate phosphotransferase, EC 2.7.9.1
   Phosphate + Pyruvate + ATP => PPi + 2 H+ + AMP + Phosphoenolpyruvate  (cytosol)
   Genes: NZ_CP042582_1_1482099_1484702

2. phosphate:oxaloacetate carboxy-lyase (adding phosphate;phosphoenolpyruvate-forming), EC 4.1.1.31
   H2O + CO2 + Phosphoenolpyruvate => Phosphate + H+ + Oxaloacetate  (cytosol)

3. acetyl-CoA:oxaloacetate C-acetyltransferase (thioester-hydrolysing), EC 2.3.3.3, 2.3.3.16, 2.3.3.1, 4.1.3.7
   H2O + Acetyl-CoA + Oxaloacetate => H+ + CoA + Citrate  (cytosol)

4. citrate hydroxymutase, EC 4.2.1.3, 4.2.1.4
   Citrate <=> Isocitrate  (cytosol)

5. Isocitrate:NADP+ oxidoreductase (decarboxylating), EC 1.1.1.42
   NADP + Isocitrate => CO2 + 2-Oxoglutarate + NADPH  (cytosol)

6. L-Glutamate:ferredoxin oxidoreductase (transaminating), EC 1.4.7.1
   2 H+ + 2-Oxoglutarate + L-Glutamine + 2 Reducedferredoxin => 2 L-Glutamate + 2 Oxidizedferredoxin  (cytosol)
   Genes: NZ_CP042582_1_254103_258593

7. Isocitrate:NAD+ oxidoreductase (decarboxylating), EC 1.1.1.87, 1.1.1.286
   NAD + Isocitrate => CO2 + NADH + 2-Oxoglutarate  (cytosol)
   Genes: NZ_CP042582_1_3213903_3212848

8. Isocitrate:NADP+ oxidoreductase (decarboxylating), EC 1.1.1.42
   NADP + Isocitrate <=> H+ + NADPH + Oxalosuccinate  (cytosol)

9. oxalosuccinate carboxy-lyase (2-oxoglutarate-forming), EC 1.1.1.42
   H+ + Oxalosuccinate => CO2 + 2-Oxoglutarate  (cytosol)

10. Isocitrate:NADP+ oxidoreductase, EC 1.1.1.42
   NADP + D-threo-Isocitric acid <=> H+ + NADPH + Oxalosuccinate  (cytosol)

11. Isocitrate:NADP+ oxidoreductase, EC 1.1.1.42
   NADP + D-erythro-Isocitric acid <=> H+ + NADPH + Oxalosuccinate  (cytosol)

12. isocitrate hydro-lyase (cis-aconitate-forming), EC 4.2.1.3, 4.2.1.4
   Isocitrate <=> H2O + cis-Aconitate  (cytosol)

13. citrate hydro-lyase (cis-aconitate-forming), EC 4.2.1.3, 4.2.1.4
   Citrate <=> H2O + cis-Aconitate  (cytosol)

14. isocitrate hydro-lyase (cis-aconitate-forming), EC 4.2.1.3, 4.2.1.4
   D-threo-Isocitric acid <=> H2O + cis-Aconitate  (cytosol)

15. isocitrate hydro-lyase (cis-aconitate-forming), EC 4.2.1.3, 4.2.1.4
   D-erythro-Isocitric acid <=> H2O + cis-Aconitate  (cytosol)

16. citrate hydroxymutase, EC 4.2.1.3, 4.2.1.4
   Citrate <=> D-threo-Isocitric acid  (cytosol)

17. Isocitrate:NADP+ oxidoreductase (decarboxylating), EC 1.1.1.42
   NADP + D-threo-Isocitric acid => CO2 + 2-Oxoglutarate + NADPH  (cytosol)

18. citrate hydroxymutase, EC 4.2.1.3, 4.2.1.4
   Citrate <=> D-erythro-Isocitric acid  (cytosol)

19. Isocitrate:NADP+ oxidoreductase (decarboxylating), EC 1.1.1.42
   NADP + D-erythro-Isocitric acid => CO2 + 2-Oxoglutarate + NADPH  (cytosol)

Genes: NZ_CP042582_1_1482099_1484702, NZ_CP042582_1_3213903_3212848, NZ_CP042582_1_254103_258593